Galactose metabolism in Streptococcus symci
Subsystem of 2588991.3 (emmamglass/ProbioticsAndWomensHealth), a genome-scale metabolic model of Streptococcus symci. It holds 17 reactions and 23 genes.
The model file names no subsystems; reactions are grouped by the subsystem or pathway that their identifiers have in BiGG, VMH, KEGG or MetaCyc, so a group may be only a fragment of its pathway.
Identifiers like mfun:GXM21_12435 are KEGG genes, often of other species, which seem to stand in for this genome's matching genes.

1. Protein-N(pai)-phosphohistidine:sugar N(pai)-phosphotransferase (rxn06934_c), EC 2.7.1.69
   Dulcose + Protein N-pros-phosphohistidine <-> Galactitol 1-phosphate + Protein histidine  (cytosol)
   Genes: mfun:GXM21_12435 or tte:TTE0181 or olo:ADJ70_10450

2. Protein-N(pai)-phosphohistidine:sugar N(pai)-phosphotransferase (rxn15459_c), EC 2.7.1.69
   beta-Lactose + Protein N-pros-phosphohistidine <-> Lactose-6-phosphate + Protein histidine  (cytosol)
   Genes: smb:smi_1037 or spd:SPD_1047

3. Lactose 6-phosphate 6-phosphogalactohydrolase (rxn02332_c), EC 3.2.1.85
   H2O + Lactose-6-phosphate <-> beta-D-Glucose + 6-Phospho-D-galactose  (cytosol)
   Genes: smb:smi_1039

4. D-Galactose 6-phosphate ketol-isomerase (rxn02318_c), EC 5.3.1.26
   6-Phospho-D-galactose <-> D-Tagatose 6-phosphate  (cytosol)
   Genes: smb:smi_1027 or sor:SOR_1090

5. CTP:D-Tagatose 6-phosphate 1-phosphotransferase (rxn32803_c), EC 2.7.1.11
   D-Tagatose 6-phosphate + CTP <-> CDP + D-Tagatose 1,6-biphosphate + H+  (cytosol)
   Genes: sgw:D7D53_03500

6. ITP:D-Tagatose 6-phosphate 1-phosphotransferase (rxn32571_c), EC 2.7.1.11
   ITP + D-Tagatose 6-phosphate <-> IDP + H+ + D-Tagatose 1,6-biphosphate  (cytosol)
   Genes: sgw:D7D53_03500

7. UTP:D-Tagatose 6-phosphate 1-phosphotransferase (rxn32492_c), EC 2.7.1.11
   UTP + D-Tagatose 6-phosphate <-> UDP + H+ + D-Tagatose 1,6-biphosphate  (cytosol)
   Genes: sgw:D7D53_03500

8. ATP:D-tagatose-6-phosphate 1-phosphotransferase (rxn33087_c), EC 2.7.1.11, 2.7.1.144, 2.7.1.56
   ATP + D-Tagatose 6-phosphate <-> ADP + H+ + D-Tagatose 1,6-biphosphate  (cytosol)
   Genes: sgw:D7D53_03500 or sgw:D7D53_04685

9. D-Tagatose 1,6-Bisphosphate D-Glyceraldehyde-3-Phosphate-Lyase (Glycerone-Phosphate-Forming) (rxn00787_c), EC 4.1.2.40
   D-Tagatose 1,6-biphosphate <-> Glycerone-phosphate + Glyceraldehyde3-phosphate  (cytosol)
   Genes: sus:Acid_1436 or snt:SPT_1036

10. Lactose galactohydrolase (rxn35560_c), EC 3.2.1.108
   beta-Lactose + H2O <-> beta D-Galactose + ALPHA-D-GLUCOSE  (cytosol)
   Genes: sgw:D7D53_05820 or sgw:D7D53_05520

11. Sucrose Alpha-Glucohydrolase (rxn33488_c), EC 3.2.1.10, 3.2.1.20, 3.2.1.26
   H2O + Sucrose <-> D-Fructose + ALPHA-D-GLUCOSE  (cytosol)
   Genes: std:SPPN_09200 or tur:AT726_07565 or laci:CW733_16145

12. Stachyose Fructohydrolase (rxn33560_c), EC 3.2.1.26
   Stachyose + H2O <-> Manninotriose + D-Fructose  (cytosol)
   Genes: std:SPPN_09200

13. Raffinose Fructohydrolase (rxn31954_c), EC 3.2.1.26
   Melitose + H2O <-> Melibiose + D-Fructose  (cytosol)
   Genes: std:SPPN_09200

14. 4-epimerase (rxn38829_c), EC 5.1.3.2
   UDP-glucose <-> UDP-galactose  (cytosol)
   Genes: dat:HRM2_29780 or snp:SPAP_1628

15. UDPglucose:alpha-D-galactose-1-phosphate uridylyltransferase (rxn00701_c), EC 2.7.7.12
   UDP-glucose + D-Galactose 1-phosphate <-> UDP-galactose + Glucose-1-phosphate  (cytosol)
   Genes: snm:SP70585_1907 or vao:FA707_01720

16. UDP-D-galactopyranose furanomutase (rxn00358_c), EC 5.4.99.9
   UDP-galactose <-> UDP-D-galacto-1,4-furanose  (cytosol)
   Genes: sgw:D7D53_00645

17. ATP:D-galactose 1-phosphotransferase (rxn34770_c), EC 2.7.1.6
   ATP + Galactose <-> ADP + H+ + D-Galactose 1-phosphate  (cytosol)
   Genes: spp:SPP_1853

Genes: snm:SP70585_1907, vao:FA707_01720, mfun:GXM21_12435, tte:TTE0181, olo:ADJ70_10450, sgw:D7D53_05820, sgw:D7D53_05520, smb:smi_1037, spd:SPD_1047, sgw:D7D53_03500, sgw:D7D53_04685, sus:Acid_1436, snt:SPT_1036, smb:smi_1027, sor:SOR_1090, sgw:D7D53_00645, dat:HRM2_29780, snp:SPAP_1628, std:SPPN_09200, tur:AT726_07565, laci:CW733_16145, spp:SPP_1853, smb:smi_1039